Organism: Pullulanibacillus pueri. Proteins placed by automatic annotation (unreviewed entries).

Sub-pathway: D-glyceraldehyde 3-phosphate and acetaldehyde from 2-deoxy-alpha-D-ribose 1-phosphate
Step 2 of 2: deoxyribose-phosphate aldolase (EC 4.1.2.4). Genes: deoC (GCM10007096_28470, A0A8J2ZX59), deoC (GCM10007096_29190, A0A8J2ZXC3)
  2-deoxy-D-ribose 5-phosphate = D-glyceraldehyde 3-phosphate + acetaldehyde [RHEA:12821]

Pathway: 2-deoxy-D-ribose 1-phosphate degradation (carbohydrate degradation) in Pullulanibacillus pueri.
